# Pentose and glucuronate interconversions - Moritella sp. 36
KEGG pathway moq00040
Organism: Moritella sp. 36 (Prokaryotes > Bacteria > other Gammaproteobacteria > Moritella)
Projected from a reference pathway through KEGG orthologs, so not all of it need apply to this organism.
Only part of this genome's gene assignments is listed here.
Class: Metabolism > Carbohydrate metabolism

[Reactions]
  UDP-glucose <=> UDP-glucuronate. UDP-glucose + H2O + 2 NAD+ <=> UDP-glucuronate + 2 NADH + 2 H+ (R00286, EC 1.1.1.22). Catalysed by UDPglucose 6-dehydrogenase: HWV03_03195, HWV03_03335.
  D-Glucose 1-phosphate => UDP-glucose. UTP + D-Glucose 1-phosphate <=> Diphosphate + UDP-glucose (R00289, EC 2.7.7.9). Catalysed by UTP--glucose-1-phosphate uridylyltransferase: galU (HWV03_03205), galU (HWV03_03245), galU (HWV03_03345).
  D-Ribulose 5-phosphate <=> D-Xylulose 5-phosphate (R01529, EC 5.1.3.1). Catalysed by ribulose-phosphate 3-epimerase: HWV03_01535.
